A KEGG organism pathway
Organism: Zymoseptoria tritici (Eukaryotes > Fungi > Ascomycetes > Dothideomycetes)
Genes are placed on KEGG's reference pathway by orthology. The organism may not use every step.

Reaction sequence 1 (genes listed for only part of it):
1. 1-Phosphatidyl-D-myo-inositol => 1-Phosphatidyl-1D-myo-inositol 4-phosphate. ATP + 1-Phosphatidyl-D-myo-inositol <=> ADP + 1-Phosphatidyl-1D-myo-inositol 4-phosphate (R03361, EC 2.7.1.67). Catalysed by phosphatidylinositol 4-kinase A: MgStt4 (MYCGRDRAFT_86708); phosphatidylinositol 4-kinase type 2: MgSTT4 (MYCGRDRAFT_75991); phosphatidylinositol 4-kinase B: MYCGRDRAFT_99715.
2. 1-Phosphatidyl-1D-myo-inositol 4-phosphate => 1-Phosphatidyl-D-myo-inositol 4,5-bisphosphate. ATP + 1-Phosphatidyl-1D-myo-inositol 4-phosphate <=> ADP + 1-Phosphatidyl-D-myo-inositol 4,5-bisphosphate (R03469, EC 2.7.1.68). Catalysed by 1-phosphatidylinositol-4-phosphate 5-kinase: MYCGRDRAFT_10540.
3. 1-Phosphatidyl-D-myo-inositol 4,5-bisphosphate => D-myo-Inositol 1,4,5-trisphosphate. 1-Phosphatidyl-D-myo-inositol 4,5-bisphosphate + H2O <=> D-myo-Inositol 1,4,5-trisphosphate + 1,2-Diacyl-sn-glycerol (R03435, EC 3.1.4.11). Catalysed by phosphatidylinositol phospholipase C, delta: MYCGRDRAFT_66273.
4. D-myo-Inositol 1,4,5-trisphosphate => 1D-myo-Inositol 1,3,4,5-tetrakisphosphate. Reaction R03433. No gene is listed for this step.

Further reactions:
* 1D-myo-Inositol 3-phosphate => myo-Inositol. 1D-myo-Inositol 3-phosphate + H2O <=> myo-Inositol + Orthophosphate (R01187, EC 3.1.3.25). Catalysed by myo-inositol-1(or 4)-monophosphatase: qa-x (MYCGRDRAFT_54764), MYCGRDRAFT_42182, MYCGRDRAFT_38706.
* 1D-myo-Inositol 1,3,4,6-tetrakisphosphate => 1D-myo-Inositol 1,3,4,5,6-pentakisphosphate. ATP + 1D-myo-Inositol 1,3,4,6-tetrakisphosphate <=> ADP + 1D-myo-Inositol 1,3,4,5,6-pentakisphosphate (R03478, EC 2.7.1.140). Catalysed by inositol-polyphosphate multikinase: MYCGRDRAFT_47390.
* 1-Phosphatidyl-D-myo-inositol => Inositol 1-phosphate. 1-Phosphatidyl-D-myo-inositol + H2O <=> Inositol 1-phosphate + 1,2-Diacyl-sn-glycerol (R03332, EC 3.1.4.11, 4.6.1.13). Catalysed by 1-phosphatidylinositol phosphodiesterase: MYCGRDRAFT_98925, MYCGRDRAFT_109874, MYCGRDRAFT_107761; phosphatidylinositol phospholipase C, delta: MYCGRDRAFT_66273.
* Inositol 1-phosphate => myo-Inositol. Inositol 1-phosphate + H2O <=> myo-Inositol + Orthophosphate (R01185, EC 3.1.3.25). Catalysed by myo-inositol-1(or 4)-monophosphatase: qa-x, MYCGRDRAFT_42182, MYCGRDRAFT_38706.
* 3-Oxopropanoate => Acetyl-CoA. 3-Oxopropanoate + CoA + NAD+ <=> Acetyl-CoA + CO2 + NADH + H+ (R00705, EC 1.2.1.18, 1.2.1.27). Catalysed by malonate-semialdehyde dehydrogenase (acetylating) / methylmalonate-semialdehyde dehydrogenase: MYCGRDRAFT_40428.
* 3-Oxopropanoate => Acetyl-CoA. 3-Oxopropanoate + CoA + NADP+ <=> Acetyl-CoA + CO2 + NADPH + H+ (R00706, EC 1.2.1.18). Catalysed by malonate-semialdehyde dehydrogenase (acetylating) / methylmalonate-semialdehyde dehydrogenase: MYCGRDRAFT_40428.
* Glycerone phosphate => D-Glyceraldehyde 3-phosphate. D-Glyceraldehyde 3-phosphate <=> Glycerone phosphate (R01015, EC 5.3.1.1). Catalysed by triosephosphate isomerase (TIM): TPI1 (MYCGRDRAFT_55968).
* myo-Inositol => D-Glucuronate. myo-Inositol + Oxygen <=> D-Glucuronate + H2O (R01184, EC 1.13.99.1). Catalysed by inositol oxygenase: MgMoo (MYCGRDRAFT_107335).
* myo-Inositol => 1-Phosphatidyl-D-myo-inositol. CDP-diacylglycerol + myo-Inositol <=> CMP + 1-Phosphatidyl-D-myo-inositol (R01802, EC 2.7.8.11). Catalysed by CDP-diacylglycerol--inositol 3-phosphatidyltransferase: MYCGRDRAFT_37538.
* 1-Phosphatidyl-D-myo-inositol => 1-Phosphatidyl-1D-myo-inositol 3-phosphate. ATP + 1-Phosphatidyl-D-myo-inositol <=> ADP + 1-Phosphatidyl-1D-myo-inositol 3-phosphate (R03362, EC 2.7.1.137). Catalysed by phosphatidylinositol 3-kinase: MYCGRDRAFT_70260.
* 1-Phosphatidyl-D-myo-inositol 4,5-bisphosphate => 1-Phosphatidyl-1D-myo-inositol 4-phosphate. 1-Phosphatidyl-D-myo-inositol 4,5-bisphosphate + H2O <=> 1-Phosphatidyl-1D-myo-inositol 4-phosphate + Orthophosphate (R04404, EC 3.1.3.36). Catalysed by inositol polyphosphate 5-phosphatase INPP5B/F: MYCGRDRAFT_74724; synaptojanin: MYCGRDRAFT_74214.
* 1-Phosphatidyl-1D-myo-inositol 3-phosphate => 1-Phosphatidyl-1D-myo-inositol 3,5-bisphosphate. ATP + 1-Phosphatidyl-1D-myo-inositol 3-phosphate <=> ADP + 1-Phosphatidyl-1D-myo-inositol 3,5-bisphosphate (R05802, EC 2.7.1.150). Catalysed by 1-phosphatidylinositol-3-phosphate 5-kinase: MYCGRDRAFT_41102.
* 1-Phosphatidyl-1D-myo-inositol 3,5-bisphosphate => 1-Phosphatidyl-1D-myo-inositol 5-phosphate. 1-Phosphatidyl-1D-myo-inositol 3,5-bisphosphate + H2O <=> 1-Phosphatidyl-1D-myo-inositol 5-phosphate + Orthophosphate (R10928, EC 3.1.3.95). Catalysed by myotubularin-related protein 6/7/8: MYCGRDRAFT_21242.
* Phosphatidylinositol-3,4,5-trisphosphate => 1-Phosphatidyl-1D-myo-inositol 3,4-bisphosphate. Phosphatidylinositol-3,4,5-trisphosphate + H2O <=> 1-Phosphatidyl-1D-myo-inositol 3,4-bisphosphate + Orthophosphate (R09827, EC 3.1.3.36). Catalysed by inositol polyphosphate 5-phosphatase INPP5B/F: MYCGRDRAFT_74724; synaptojanin: MYCGRDRAFT_74214.
* 1-Phosphatidyl-1D-myo-inositol 3,5-bisphosphate => 1-Phosphatidyl-1D-myo-inositol 3-phosphate. 1-Phosphatidyl-1D-myo-inositol 3,5-bisphosphate + H2O <=> 1-Phosphatidyl-1D-myo-inositol 3-phosphate + Orthophosphate (R12124, EC 3.1.3.-). Catalysed by phosphatidylinositol 3,5-bisphosphate 5-phosphatase: MgFIG4 (MYCGRDRAFT_47228).
* 1-Phosphatidyl-1D-myo-inositol 4-phosphate => 1-Phosphatidyl-D-myo-inositol. 1-Phosphatidyl-1D-myo-inositol 4-phosphate + H2O <=> 1-Phosphatidyl-D-myo-inositol + Orthophosphate (R11680, EC 3.1.3.-). Catalysed by phosphatidylinositol 4-phosphatase: MYCGRDRAFT_58320.
* myo-Inositol 4-phosphate => myo-Inositol. myo-Inositol 4-phosphate + H2O <=> myo-Inositol + Orthophosphate (R01186, EC 3.1.3.25). Catalysed by myo-inositol-1(or 4)-monophosphatase: qa-x, MYCGRDRAFT_42182, MYCGRDRAFT_38706.
* D-myo-Inositol 1,4,5-trisphosphate => 1D-myo-Inositol 1,4,5,6-tetrakisphosphate. ATP + D-myo-Inositol 1,4,5-trisphosphate <=> ADP + 1D-myo-Inositol 1,4,5,6-tetrakisphosphate (R05800, EC 2.7.1.151). Catalysed by inositol-polyphosphate multikinase: MYCGRDRAFT_47390.
* 1D-myo-Inositol 1,4,5,6-tetrakisphosphate => 1D-myo-Inositol 1,3,4,5,6-pentakisphosphate. ATP + 1D-myo-Inositol 1,4,5,6-tetrakisphosphate <=> ADP + 1D-myo-Inositol 1,3,4,5,6-pentakisphosphate (R05801, EC 2.7.1.151). Catalysed by inositol-polyphosphate multikinase: MYCGRDRAFT_47390.
* D-Glucose 6-phosphate <=> 1D-myo-Inositol 3-phosphate (R07324, EC 5.5.1.4). Catalysed by myo-inositol-1-phosphate synthase: MgINO1 (MYCGRDRAFT_107427).

The pathway described above: Inositol phosphate metabolism - Zymoseptoria tritici
KEGG pathway ztr00562
Class: Metabolism > Carbohydrate metabolism
